Organism: Nocardioides gansuensis. Proteins placed by automatic annotation (unreviewed entries).

Sub-pathway: 1-deoxy-D-xylulose 5-phosphate from D-glyceraldehyde 3-phosphate and pyruvate
Step 1 of 1: 1-deoxy-D-xylulose-5-phosphate synthase (EC 2.2.1.7). Genes: dxs (DDE18_05840, A0A2T8FDP6)
  D-glyceraldehyde 3-phosphate + pyruvate + H(+) = 1-deoxy-D-xylulose 5-phosphate + CO2 [RHEA:12605]

Pathway: 1-deoxy-D-xylulose 5-phosphate biosynthesis (metabolic intermediate biosynthesis) in Nocardioides gansuensis.
